Selenocompound metabolism in Rhodococcus opacus (strain B4)
Subsystem of Path2Models BMID000000141993, a genome-scale metabolic model of Rhodococcus opacus (strain B4). It holds 11 reactions and 25 genes.
The model assigns no subsystems; reactions are grouped by the KEGG pathway of their KEGG reaction, so a group may be only a fragment of its pathway. Arrows are two-way because the pipeline did not curate directions.

reaction | equation | compartment | EC | gene rule | PMID
MNXR15372_i: Hydrogen selenide:NADP+ oxidoreductase | 2 H(+) + 3 H2O + 3 NADP(+) + hydrogen selenide <=> 5 H(+) + selenous acid + 3 NADPH | intracellular | 1.8.1.2, 1.8.1.9 | ROP_34700 or ROP_38820 or ROP_pROB01_04050 | -
MNXR61124_i: R09367 | H(+) + selenous acid + 4 glutathione <=> glutathione disulfide(2-) + 3 H2O + selenodiglutathione(2-) | intracellular | - | - | -
MNXR57189_i: L-selenocysteine selenide-lyase (L-alanine-forming) | H(+) + L-alanine zwitterion + an oxidized electron acceptor + hydrogen selenide <=> AH2 + L-selenocysteine zwitterion | intracellular | 4.4.1.16 | ROP_69870 | -
MNXR15849_i: O-phosphorylhomoserine:selenocysteine Se-(3-amino-3-carboxypropyl)transferase | H(+) + O-phosphonato-L-homoserine(2-) + L-selenocysteine zwitterion <=> H(+) + L-selenocystathionine + phosphate | intracellular | 2.5.1.-, 2.5.1.48 | ROP_59060 | -
MNXR11613_i: O4-succinyl-L-homoserine:L-selenocysteine Se-(3-amino-3-carboxypropyl)transferase | H(+) + L-selenocystathionine + succinate(2-) <=> L-selenocysteine zwitterion + O-succinyl-L-homoserinate(1-) | intracellular | 2.5.1.48 | ROP_59060 | -
MNXR55908_i: ATP:selenate adenylyltransferase | 2 H(+) + selenic acid + ATP <=> 2 H(+) + diphosphate(3-) + adenosine 5'-phosphoselenate | intracellular | 2.7.7.4 | ROP_09730 or ROP_09740 or ROP_09860 or ROP_09870 or ROP_12230 or ROP_12240 or MetaCyc_GH0Q_982_MONOMER or MetaCyc_GH0Q_983_MONOMER or MetaCyc_GH0Q_995_MONOMER or MetaCyc_GH0Q_1243_MONOMER | -
MNXR59708_i: Selenomethionine:tRNAMet ligase (AMP-forming) | diphosphate(3-) + AMP + Sem-tRNA(Met) <=> L-selenomethionine + ATP + tRNA(Met) | intracellular | 6.1.1.10 | ROP_57250 | -
MNXR59707_i: Selenomethionine methanethiol-lyase (deaminating) | NH4(+) + 2-oxobutanoate + methylselenol <=> L-selenomethionine + H2O | intracellular | 4.4.1.1, 4.4.1.11 | ROP_72220 or ROP_65570 | -
MNXR61122_i: 5-methyltetrahydropteroyltri-L-glutamate:L-selenohomocysteine Se-methyltransferase | 5 H(+) + L-selenomethionine + tetrahydropteroyltri-L-glutamate(4-) <=> 5 H(+) + selenohomocysteine + 5-methyltetrahydropteroyltri-L-glutamate(4-) | intracellular | 2.1.1.13, 2.1.1.14 | ROP_05970 or ROP_18390 or ROP_30380 or ROP_30410 or MetaCyc_GH0Q_1863_MONOMER or MetaCyc_GH0Q_3064_MONOMER or MetaCyc_GH0Q_3067_MONOMER | -
MNXR61123_i: Se-methyl-L-selenocysteine methaneselenol-lyase (deaminating; pyruvate-forming) | H2O + Se-methyl-L-selenocysteine zwitterion <=> NH4(+) + pyruvate + methylselenol | intracellular | 4.4.1.16 | ROP_69870 | -
MNXR61128_i: methaneselenol:NADP+ oxidoreductase | 2 H2O + 2 NADP(+) + methylselenol <=> 2 H(+) + Methylselenic acid + 2 NADPH | intracellular | 1.8.1.9 | ROP_34700 or ROP_38820 or ROP_pROB01_04050 | -